FMN biosynthesis in Cladophialophora immunda

Class: Cofactor biosynthesis. Proteins placed by automatic annotation (unreviewed entries).

Sub-pathway: FMN from riboflavin (ATP route)
Step 1 of 1: riboflavin kinase (EC 2.7.1.26). Genes: PV07_00998 (A0A0D2A1E0), PV07_05786 (A0A0D2CIU7)
  riboflavin + ATP = FMN + ADP + H(+) [RHEA:14357]
